A KEGG organism pathway
Organism: Spironucleus salmonicida (Eukaryotes > Protists > Metamonada > Diplomonads)
Genes are placed on KEGG's reference pathway by orthology. The organism may not use every step.
Only part of this genome's gene assignments is listed here.

Interactions and regulation (reference wiring, genes placed by orthology):
  SS50377_22703/SS50377_23529 binds SS50377_23290/SS50377_23291.
  SS50377_22703/SS50377_23529 changes state to Phosphatidylserine.
  NAD+ activates SS50377_28285.
  SS50377_21459 group (SS50377_21459, SS50377_23002, SS50377_26430, SS50377_26451, SS50377_28803) changes state to L-Arginine.
  SS50377_24430 binds SS50377_21599.

Genes:
  SS50377_22203 (94296226): ornithine decarboxylase [K01581; EC 4.1.1.17]
  SS50377_23700 (94297723): mitogen-activated protein kinase 1/3 [K04371; EC 2.7.11.24]
  SS50377_25903 (94299926): Ras-related C3 botulinum toxin substrate 1 [K04392]
  SS50377_26841 (94300864): p38 MAP kinase [K04441; EC 2.7.11.24]
  SS50377_21599 (94295622): Ras-related protein Rab-7A [K07897; EC 3.6.5.2]
  SS50377_28285 (94302308): NAD-dependent protein deacetylase sirtuin 1 [K11411; EC 2.3.1.286]
  SS50377_22703 (94296726): phospholipid-transporting ATPase [K14802; EC 7.6.2.1]
  SS50377_23529 (94297552): phospholipid-transporting ATPase [K14802; EC 7.6.2.1]
  SS50377_24430 (94298453): vacuolar protein sorting-associated protein 33A [K20182]
  SS50377_21459 (94295482): solute carrier family 66 (lysosomal lysine-arginine transporter), member 1 [K23678]
  SS50377_23002 (94297025): solute carrier family 66 (lysosomal lysine-arginine transporter), member 1 [K23678]
  SS50377_26430 (94300453): solute carrier family 66 (lysosomal lysine-arginine transporter), member 1 [K23678]
  SS50377_26451 (94300474): solute carrier family 66 (lysosomal lysine-arginine transporter), member 1 [K23678]
  SS50377_28803 (94302826): solute carrier family 66 (lysosomal lysine-arginine transporter), member 1 [K23678]
  SS50377_23290 (94297313): cell cycle control protein 50 [K26935]
  SS50377_23291 (94297314): cell cycle control protein 50 [K26935]

This pathway is Efferocytosis - Spironucleus salmonicida.
KEGG pathway ssao04148
Class: Cellular Processes > Transport and catabolism
